KBase model GCF_000950575.1: Pyrimidine metabolism
Organism: Psychromicrobium lacuslunae
42 reactions and 33 genes.
The model file names no subsystems; reactions are grouped by the subsystem or pathway that their identifiers have in BiGG, VMH, KEGG or MetaCyc, so a group may be only a fragment of its pathway.

1. ATP:CMP phosphotransferase (rxn00364_c0), EC 2.7.4.14, 2.7.4.25
   ATP + CMP + H+ <=> ADP + CDP  (cytosol)
   Genes: UM93_RS02465

2. 2'-Deoxycytidine diphosphate:oxidized-thioredoxin 2'-oxidoreductase (rxn06076_c0), EC 1.17.4.1
   CDP + trdrd => H2O + dCDP + trdox  (cytosol)
   Genes: UM93_RS05450 and UM93_RS05440 and UM93_RS05445

3. ATP:dCDP phosphotransferase (rxn01673_c0), EC 2.7.4.6
   ATP + dCDP <=> ADP + dCTP  (cytosol)
   Genes: UM93_RS05700

4. dCTP aminohydrolase (rxn01672_c0), EC 3.5.4.13
   H2O + H+ + dCTP => NH3 + dUTP  (cytosol)
   Genes: UM93_RS11910

5. ATP:dUDP phosphotransferase (rxn01678_c0), EC 2.7.4.6
   ATP + dUDP <=> ADP + dUTP  (cytosol)
   Genes: UM93_RS05700

6. dUTP nucleotidohydrolase (rxn01519_c0), EC 3.6.1.19, 3.6.1.23
   H2O + dUTP => PPi + 2 H+ + dUMP  (cytosol)
   Genes: UM93_RS03210

7. ATP:deoxyuridine 5'-phosphotransferase (rxn01518_c0), EC 2.7.1.21
   ATP + Deoxyuridine <=> ADP + H+ + dUMP  (cytosol)
   Genes: UM93_RS03190

8. 2'-Deoxyuridine 5'-monophosphate phosphohydrolase (rxn01521_c0), EC 3.1.3.5
   H2O + dUMP => Phosphate + Deoxyuridine  (cytosol)
   Genes: UM93_RS12330

9. deoxyuridine:orthophosphate 2-deoxy-D-ribosyltransferase (rxn01799_c0), EC 2.4.2.1, 2.4.2.23, 2.4.2.3
   Phosphate + Deoxyuridine <=> Uracil + deoxyribose-1-phosphate  (cytosol)
   Genes: UM93_RS11565 and UM93_RS00825

10. uracil hydro-lyase (adding D-ribose 5-phosphate;pseudouridine-5'-phosphate-forming) (rxn00776_c0), EC 3.2.-.-, 4.2.1.70
   Uracil + ribose-5-phosphate => H2O + Pseudouridine 5'-phosphate  (cytosol)
   Genes: (UM93_RS01535 and UM93_RS09470) or (UM93_RS02915 and UM93_RS12735 and UM93_RS02455)

11. UMP:diphosphate phospho-alpha-D-ribosyltransferase (rxn00711_c0), EC 2.4.2.9
   Uracil + PRPP => PPi + H+ + UMP  (cytosol)
   Genes: UM93_RS04700 and UM93_RS12645

12. Uridine 5'-monophosphate phosphohydrolase (rxn00708_c0), EC 3.1.3.5
   H2O + UMP => Phosphate + Uridine  (cytosol)
   Genes: UM93_RS12330

13. GTP:uridine 5'-phosphotransferase (rxn00713_c0), EC 2.7.1.48
   GTP + Uridine <=> GDP + H+ + UMP  (cytosol)
   Genes: UM93_RS11960

14. ATP:uridine 5'-phosphotransferase (rxn00709_c0), EC 2.7.1.48
   ATP + Uridine <=> ADP + H+ + UMP  (cytosol)
   Genes: UM93_RS11960

15. ITP:uridine 5'-phosphotransferase (rxn00715_c0), EC 2.7.1.48
   ITP + Uridine <=> H+ + IDP + UMP  (cytosol)
   Genes: UM93_RS11960

16. ITP:cytidine 5'-phosphotransferase (rxn00707_c0), EC 2.7.1.48
   ITP + Cytidine <=> CMP + H+ + IDP  (cytosol)
   Genes: UM93_RS02465

17. Cytidine aminohydrolase (rxn01368_c0), EC 3.5.4.5
   H2O + H+ + Cytidine <=> NH3 + Uridine  (cytosol)
   Genes: UM93_RS00330

18. thymidine:phosphate deoxy-alpha-D-ribosyltransferase (rxn01146_c0), EC 2.4.2.2, 2.4.2.4
   Phosphate + Thymidine <=> Thymine + deoxyribose-1-phosphate  (cytosol)
   Genes: UM93_RS00335

19. 5,10-Methylenetetrahydrofolate:dUMP C-methyltransferase (rxn01520_c0), EC 2.1.1.45
   5-10-Methylenetetrahydrofolate + dUMP => dTMP + Dihydrofolate  (cytosol)
   Genes: UM93_RS10065

20. Thymidylate 5'-phosphohydrolase (rxn01145_c0), EC 3.1.3.35, 3.1.3.5
   H2O + dTMP => Phosphate + Thymidine  (cytosol)
   Genes: UM93_RS12330

21. ATP:thymidine 5'-phosphotransferase (rxn01143_c0), EC 2.7.1.21
   ATP + Thymidine <=> ADP + H+ + dTMP  (cytosol)
   Genes: UM93_RS03190

22. ATP:dTMP phosphotransferase (rxn01513_c0), EC 2.7.4.12, 2.7.4.13, 2.7.4.9
   ATP + H+ + dTMP <=> ADP + dTDP  (cytosol)
   Genes: UM93_RS15935

23. ATP:dTDP phosphotransferase (rxn01512_c0), EC 2.7.4.6
   ATP + dTDP <=> ADP + TTP  (cytosol)
   Genes: UM93_RS05700

24. ATP:dCMP phosphotransferase (rxn01219_c0), EC 2.7.4.14, 2.7.4.25
   ATP + H+ + dCMP <=> ADP + dCDP  (cytosol)
   Genes: UM93_RS02465

25. NADPH:oxidized-thioredoxin oxidoreductase (rxn05289_c0), EC 1.6.4.5, 1.8.1.9
   NADPH + H+ + trdox <=> NADP + trdrd  (cytosol)
   Genes: UM93_RS16445 and UM93_RS10105 and UM93_RS13565

26. 2'-Deoxyuridine 5'-diphosphate:oxidized-thioredoxin 2'-oxidoreductase (rxn06075_c0), EC 1.17.4.1
   UDP + trdrd => H2O + dUDP + trdox  (cytosol)
   Genes: UM93_RS05440 and UM93_RS05450 and UM93_RS05445

27. ATP:CDP phosphotransferase (rxn00409_c0), EC 2.7.4.6
   ATP + CDP <=> ADP + CTP  (cytosol)
   Genes: UM93_RS05700

28. UTP:ammonia ligase(ADP-forming) (rxn00410_c0), EC 6.3.4.2
   ATP + NH3 + UTP <=> ADP + Phosphate + CTP + 2 H+  (cytosol)
   Genes: UM93_RS02285

29. CTP aminohydrolase (rxn00407_c0), EC 3.5.4.13
   H2O + CTP + H+ => NH3 + UTP  (cytosol)
   Genes: UM93_RS11910

30. UTP:L-glutamine amido-ligase (ADP-forming) (rxn00412_c0), EC 6.3.4.2
   H2O + ATP + L-Glutamine + UTP => ADP + Phosphate + L-Glutamate + CTP + 2 H+  (cytosol)
   Genes: UM93_RS02285

31. UTP:cytidine 5'-phosphotransferase (rxn00368_c0), EC 2.7.1.48
   UTP + Cytidine <=> UDP + CMP + H+  (cytosol)
   Genes: UM93_RS11960

32. ATP:UDP phosphotransferase (rxn00117_c0), EC 2.7.4.6
   ATP + UDP <=> ADP + UTP  (cytosol)
   Genes: UM93_RS05700

33. 2'-Deoxycytidine 5'-monophosphate phosphohydrolase (rxn01218_c0), EC 3.1.3.-, 3.1.3.5
   H2O + dCMP => Phosphate + Deoxycytidine  (cytosol)
   Genes: UM93_RS12330

34. Deoxycytidine aminohydrolase (rxn01800_c0), EC 3.5.4.14, 3.5.4.5
   H2O + H+ + Deoxycytidine => NH3 + Deoxyuridine  (cytosol)
   Genes: UM93_RS00330

35. Orotidine-5'-phosphate:diphosphate phospho-alpha-D-ribosyl-transferase (rxn01362_c0), EC 2.4.2.10
   PRPP + Orotate => PPi + H+ + Orotidylic acid  (cytosol)
   Genes: UM93_RS15280

36. orotidine-5'-phosphate carboxy-lyase (UMP-forming) (rxn00710_c0), EC 4.1.1.23
   H+ + Orotidylic acid => CO2 + UMP  (cytosol)
   Genes: UM93_RS04730

37. (S)-Dihydroorotate amidohydrolase (rxn01465_c0), EC 3.5.2.3
   H2O + S-Dihydroorotate <=> H+ + N-Carbamoyl-L-aspartate  (cytosol)
   Genes: UM93_RS04710

38. Cytidine-5'-monophosphate phosphohydrolase (rxn00363_c0), EC 3.1.3.5, 3.1.3.91
   H2O + CMP => Phosphate + Cytidine  (cytosol)
   Genes: UM93_RS12330

39. GTP:cytidine 5'-phosphotransferase (rxn00369_c0), EC 2.7.1.-, 2.7.1.48
   GTP + Cytidine <=> GDP + CMP + H+  (cytosol)
   Genes: UM93_RS11960

40. ATP:cytidine 5'-phosphotransferase (rxn00365_c0), EC 2.7.1.-, 2.7.1.213, 2.7.1.48
   ATP + Cytidine <=> ADP + CMP + H+  (cytosol)
   Genes: UM93_RS11960

41. hydrogen-carbonate:L-glutamine amido-ligase (ADP-forming, carbamate-phosphorylating) (rxn00414_c0), EC 6.3.5.5
   H2O + 2 ATP + L-Glutamine + H2CO3 => 2 ADP + Phosphate + L-Glutamate + 2 H+ + Carbamoylphosphate  (cytosol)
   Genes: UM93_RS04720 and UM93_RS04725

42. Carbamoyl-phosphate:L-aspartate carbamoyltransferase (rxn01018_c0), EC 2.1.3.2
   L-Aspartate + Carbamoylphosphate => Phosphate + H+ + N-Carbamoyl-L-aspartate  (cytosol)
   Genes: UM93_RS04705